Target: Sync
Organism: Rattus norvegicus (translated from human by orthology)
Evidence: text mining, prediction, high-throughput screens or automatic expansion of pathway diagrams; not curated as such by hand
Identifier: A0A8I6ADE8

Text-mined or predicted regulation:
- Transcription factors without a cited paper, each regulates transcription of Sync: A0A8I5ZMQ8, Egr1, Ets1, Hnf4a, Tfap2c, Zfp263 [PAZAR, DoRothEA confidence D]